L-lysine degradation via saccharopine pathway in Aspergillus hiratsukae

Class: Amino-acid degradation. Proteins placed by automatic annotation (unreviewed entries).

Other members. Genes: CNMCM5793_007822 (A0A8H6P7E1)
